# Protein biosynthesis > ribosome biogenesis > large ribosomal subunit (LSU) > LSU proteome > component eL31

Organism: Chenopodium quinoa
Source: MapMan bin assignment (MapMan store resource 546)

Genes assigned to this bin (2):
- aur62000488-ra
- aur62006832-ra

Identifier: 17.1.2.1.34
Parent bin: Protein biosynthesis > ribosome biogenesis > large ribosomal subunit (LSU) > LSU proteome
